N-acetylmuramate degradation in Anaerococcus prevotii DSM 20548

Class: Amino-sugar metabolism. Proteins placed by automatic annotation (unreviewed entries).

Member: N-acetylmuramic acid 6-phosphate etherase (EC 4.2.1.126). Genes: murQ (Apre_1541, C7REE9)
  N-acetyl-D-muramate 6-phosphate + H2O = N-acetyl-D-glucosamine 6-phosphate + (R)-lactate [RHEA:26410]
